N(7)-methylguanine-tRNA biosynthesis in Sinorhizobium glycinis

Class: tRNA modification. Proteins placed by automatic annotation (unreviewed entries).

Member: tRNA (guanine(46)-N(7))-methyltransferase (EC 2.1.1.33). Genes: trmB (AU381_05055, A0A178Y1L8)
  guanosine(46) in tRNA + S-adenosyl-L-methionine = N(7)-methylguanosine(46) in tRNA + S-adenosyl-L-homocysteine [RHEA:42708]
